Organism: Phaseolus vulgaris
Source: PlantRegMap
Method: promoter motif matches that lie in conserved elements or pass the FunTFBS conservation filter

Targets with a functional binding site (FunTFBS) (207):
Phvul.001G044300, Phvul.004G166900, Phvul.004G025800, Phvul.008G139800, Phvul.011G039900, Phvul.002G062600, Phvul.004G070100, Phvul.002G084900, Phvul.006G199500, Phvul.001G052500, Phvul.006G157500, Phvul.004G060000, Phvul.002G276200, Phvul.002G158900, Phvul.007G161000, Phvul.011G064200, Phvul.005G185000, Phvul.011G029400, Phvul.006G059600, Phvul.002G019500, Phvul.001G160200, Phvul.011G168900, Phvul.002G236500, Phvul.004G147200, Phvul.010G080300,
Phvul.002G209100, Phvul.001G100200, Phvul.010G000300, Phvul.010G158800, Phvul.004G141400, Phvul.011G029500, Phvul.003G004900, Phvul.011G056800, Phvul.006G114600, Phvul.001G210000, Phvul.005G082700, Phvul.006G012500, Phvul.002G122800, Phvul.002G175000, Phvul.003G091200, Phvul.010G041800, Phvul.005G118700, Phvul.007G162700, Phvul.002G269700, Phvul.004G002000, Phvul.002G270000, Phvul.004G053700, Phvul.011G129300, Phvul.009G002700, Phvul.007G105800,
Phvul.010G133400, Phvul.009G213300, Phvul.006G047600, Phvul.010G155500, Phvul.006G183100, Phvul.006G145300, Phvul.007G224500, Phvul.007G029200, Phvul.001G207400, Phvul.006G074500, Phvul.001G236700, Phvul.004G131500, Phvul.007G240100, Phvul.008G061000, Phvul.008G067800, Phvul.001G094900, Phvul.006G025000, Phvul.007G011700, Phvul.001G010300, Phvul.010G111200, Phvul.006G146700, Phvul.002G128100, Phvul.001G101100, Phvul.005G115900, Phvul.001G112200,
Phvul.003G222600, Phvul.007G169300, Phvul.011G092900, Phvul.008G219100, Phvul.004G142200, Phvul.006G107400, Phvul.002G240200, Phvul.008G225900, Phvul.011G171100, Phvul.001G044500, Phvul.003G207100, Phvul.001G009900, Phvul.007G191000, Phvul.003G065200, Phvul.001G190600, Phvul.011G171800, Phvul.003G233200, Phvul.010G124600, Phvul.006G006400, Phvul.006G064500, Phvul.001G019600, Phvul.008G010300, Phvul.009G007100, Phvul.006G133700, Phvul.008G253300,
Phvul.003G257700, Phvul.004G147800, Phvul.004G131600, Phvul.009G080800, Phvul.011G140600, Phvul.011G056900, Phvul.002G085600, Phvul.003G050400, Phvul.010G020100, Phvul.009G239100, Phvul.003G040600, Phvul.009G240900, Phvul.002G099500, Phvul.007G180200, Phvul.009G157300, Phvul.009G216900, Phvul.009G025200, Phvul.011G171400, Phvul.009G209700, Phvul.005G021200, Phvul.009G018100, Phvul.009G249500, Phvul.005G137800, Phvul.011G006000, Phvul.008G084100,
Phvul.009G034500, Phvul.004G014500, Phvul.007G197700, Phvul.002G101200, Phvul.006G074600, Phvul.007G019100, Phvul.001G190800, Phvul.002G269900, Phvul.002G141700, Phvul.005G139100, Phvul.008G107800, Phvul.011G056100, Phvul.007G239000, Phvul.001G094800, Phvul.003G112300, Phvul.001G025400, Phvul.004G176000, Phvul.006G035400, Phvul.005G125000, Phvul.006G045300, Phvul.003G235800, Phvul.002G058700, Phvul.003G220100, Phvul.008G027800, Phvul.008G087600,
Phvul.007G034400, Phvul.001G025000, Phvul.011G124500, Phvul.007G095300, Phvul.010G087600, Phvul.009G154600, Phvul.002G186600, Phvul.003G060500, Phvul.010G158700, Phvul.008G099300, Phvul.003G266600, Phvul.008G056200, Phvul.008G070000, Phvul.006G060700, Phvul.006G105700, Phvul.003G128000, Phvul.007G027000, Phvul.002G231000, Phvul.002G277200, Phvul.003G035200, Phvul.002G043200, Phvul.007G035000, Phvul.002G074600, Phvul.001G211100, Phvul.009G060100,
Phvul.008G146100, Phvul.010G049300, Phvul.008G119300, Phvul.007G075400, Phvul.009G016600, Phvul.003G282800, Phvul.006G168500, Phvul.008G242900, Phvul.005G142900, Phvul.009G137000, Phvul.002G072200, Phvul.003G047400, Phvul.010G117100, Phvul.003G060600, Phvul.010G060400, Phvul.009G154300, Phvul.009G112800, Phvul.009G246100, Phvul.011G090400, Phvul.005G148100, Phvul.008G049800, Phvul.008G098500, Phvul.002G318700, Phvul.007G084000, Phvul.011G210200,
Phvul.002G076900, Phvul.002G155300, Phvul.001G110200, Phvul.003G200500, Phvul.005G035400, Phvul.002G053600, Phvul.010G060300

Targets with a motif in a conserved element (518):
Phvul.009G121300, Phvul.011G027200, Phvul.006G174700, Phvul.007G014100, Phvul.007G219200, Phvul.003G043300, Phvul.002G272900, Phvul.003G129200, Phvul.007G226600, Phvul.003G054700, Phvul.011G104700, Phvul.011G019700, Phvul.003G164100, Phvul.010G086600, Phvul.006G213600, Phvul.009G036100, Phvul.009G189500, Phvul.009G213200, Phvul.002G245400, Phvul.002G168000, Phvul.002G319800, Phvul.003G089800, Phvul.002G035100, Phvul.001G101300, Phvul.008G273200,
Phvul.011G177600, Phvul.001G003400, Phvul.002G293700, Phvul.008G263500, Phvul.002G109500, Phvul.010G094400, Phvul.008G107400, Phvul.006G105900, Phvul.005G108800, Phvul.003G262600, Phvul.011G091700, Phvul.001G264100, Phvul.011G065600, Phvul.001G171900, Phvul.008G008700, Phvul.002G050300, Phvul.003G018100, Phvul.002G317800, Phvul.006G062800, Phvul.009G201400, Phvul.005G059600, Phvul.002G176300, Phvul.005G130300, Phvul.001G192900, Phvul.003G187800,
Phvul.001G190400, Phvul.006G153800, Phvul.003G157900, Phvul.010G064600, Phvul.007G215300, Phvul.009G055500, Phvul.007G046600, Phvul.011G105800, Phvul.005G038800, Phvul.006G200700, Phvul.009G034300, Phvul.006G070000, Phvul.011G174000, Phvul.004G162800, Phvul.003G057700, Phvul.011G125400, Phvul.002G112800, Phvul.005G173400, Phvul.001G123400, Phvul.011G123200, Phvul.003G141800, Phvul.011G150600, Phvul.006G047200, Phvul.001G152300, Phvul.005G047400,
Phvul.002G004400, Phvul.005G093800, Phvul.002G027300, Phvul.010G140500, Phvul.001G165300, Phvul.007G173300, Phvul.011G029700, Phvul.007G223900, Phvul.003G065300, Phvul.003G282700, Phvul.006G176000, Phvul.008G209600, Phvul.007G047800, Phvul.002G152300, Phvul.010G108400, Phvul.008G222400, Phvul.001G190700, Phvul.007G186500, Phvul.005G001500, Phvul.007G016500, Phvul.008G201000, Phvul.005G043300, Phvul.002G302600, Phvul.002G227700, Phvul.001G176100,
Phvul.002G246500, Phvul.002G332400, Phvul.002G292000, Phvul.001G177800, Phvul.007G135700, Phvul.002G021300, Phvul.007G211300, Phvul.001G241400, Phvul.002G323700, Phvul.004G009900, Phvul.009G058500, Phvul.011G071500, Phvul.003G203400, Phvul.006G109800, Phvul.007G166900, Phvul.011G009900, Phvul.010G130800, Phvul.010G071100, Phvul.002G203800, Phvul.006G072000, Phvul.002G046800, Phvul.002G011200, Phvul.001G262100, Phvul.002G012300, Phvul.004G080300,
Phvul.007G007200, Phvul.008G007800, Phvul.009G258000, Phvul.004G135500, Phvul.008G051200, Phvul.001G231500, Phvul.001G140200, Phvul.003G276400, Phvul.007G161500, Phvul.001G260600, Phvul.003G207700, Phvul.002G273000, Phvul.005G164400, Phvul.006G158200, Phvul.011G039000, Phvul.006G042700, Phvul.002G245300, Phvul.001G131200, Phvul.007G038600, Phvul.011G112000, Phvul.009G143800, Phvul.002G206300, Phvul.007G026700, Phvul.002G039500, Phvul.011G083700,
Phvul.007G101400, Phvul.004G164000, Phvul.003G082400, Phvul.008G013800, Phvul.001G001500, Phvul.011G096900, Phvul.004G157400, Phvul.007G002300, Phvul.001G137100, Phvul.011G023700, Phvul.003G194400, Phvul.001G009800, Phvul.006G135700, Phvul.010G087900, Phvul.010G123100, Phvul.007G179700, Phvul.007G039200, Phvul.008G231200, Phvul.003G239500, Phvul.002G259200, Phvul.003G260800, Phvul.005G159000, Phvul.003G130500, Phvul.003G067600, Phvul.011G092800,
Phvul.002G299800, Phvul.001G212200, Phvul.003G279500, Phvul.002G203000, Phvul.011G076800, Phvul.011G124100, Phvul.003G155000, Phvul.002G322800, Phvul.007G258100, Phvul.008G258300, Phvul.009G009500, Phvul.009G157500, Phvul.003G196000, Phvul.007G273500, Phvul.001G236400, Phvul.003G134200, Phvul.007G128100, Phvul.008G289800, Phvul.002G057100, Phvul.008G278600, Phvul.003G116100, Phvul.008G234300, Phvul.011G040700, Phvul.001G110000, Phvul.002G033900,
Phvul.008G093500, Phvul.002G330100, Phvul.005G165300, Phvul.009G156300, Phvul.002G021100, Phvul.003G115800, Phvul.011G050100, Phvul.003G295800, Phvul.008G095100, Phvul.008G052800, Phvul.010G150500, Phvul.001G197900, Phvul.006G103900, Phvul.009G216800, Phvul.007G093100, Phvul.011G182000, Phvul.003G161200, Phvul.004G082700, Phvul.001G008100, Phvul.004G172900, Phvul.002G043300, Phvul.002G152200, Phvul.002G322900, Phvul.009G013400, Phvul.009G174600,
Phvul.001G161500, Phvul.006G125600, Phvul.003G102800, Phvul.006G101400, Phvul.002G299100, Phvul.005G137400, Phvul.011G124800, Phvul.005G141000, Phvul.002G057300, Phvul.008G172700, Phvul.010G094600, Phvul.009G086000, Phvul.003G243600, Phvul.007G125600, Phvul.009G251600, Phvul.005G179000, Phvul.005G021500, Phvul.007G232500, Phvul.007G084500, Phvul.001G018000, Phvul.001G169900, Phvul.007G182000, Phvul.005G164600, Phvul.004G157500, Phvul.006G219400,
Phvul.011G126500, Phvul.002G158100, Phvul.008G290000, Phvul.003G209500, Phvul.003G187200, Phvul.001G047200, Phvul.003G255700, Phvul.001G246800, Phvul.008G188500, Phvul.006G221800, Phvul.011G013900, Phvul.007G091600, Phvul.004G170000, Phvul.008G202600, Phvul.005G035800, Phvul.009G143400, Phvul.001G188800, Phvul.007G078800, Phvul.001G129500, Phvul.006G189600, Phvul.003G189600, Phvul.002G031900, Phvul.003G026000, Phvul.008G179300, Phvul.009G130500,
Phvul.002G317500, Phvul.007G066100, Phvul.003G237800, Phvul.009G021700, Phvul.007G262800, Phvul.009G108900, Phvul.005G017100, Phvul.007G248000, Phvul.001G254500, Phvul.007G233600, Phvul.010G081300, Phvul.006G170800, Phvul.011G216700, Phvul.005G120600, Phvul.002G018100, Phvul.002G212300, Phvul.002G280500, Phvul.002G186500, Phvul.010G081100, Phvul.002G247000, Phvul.006G175300, Phvul.008G120800, Phvul.010G149200, Phvul.008G186500, Phvul.003G167000,
Phvul.007G014700, Phvul.002G240700, Phvul.006G221300, Phvul.007G218200, Phvul.002G023700, Phvul.007G107100, Phvul.001G192800, Phvul.003G025100, Phvul.004G155900, Phvul.006G104800, Phvul.008G046700, Phvul.002G092800, Phvul.005G158800, Phvul.001G114900, Phvul.011G113800, Phvul.009G168000, Phvul.002G004500, Phvul.006G212000, Phvul.002G017600, Phvul.002G049900, Phvul.011G126600, Phvul.002G130100, Phvul.002G278300, Phvul.007G146700, Phvul.001G094000,
Phvul.001G183200, Phvul.011G120900, Phvul.008G233600, Phvul.011G121000, Phvul.002G151400, Phvul.002G223900, Phvul.009G016900, Phvul.002G036700, Phvul.005G169600, Phvul.011G212400, Phvul.004G076700, Phvul.009G166300, Phvul.002G014100, Phvul.010G153600, Phvul.001G159700, Phvul.008G286400, Phvul.002G304600, Phvul.004G064700, Phvul.003G224200, Phvul.003G017200, Phvul.010G132300, Phvul.007G162900, Phvul.002G032500, Phvul.009G063200, Phvul.011G182100,
Phvul.002G270600, Phvul.006G087700, Phvul.003G155500, Phvul.009G054200, Phvul.007G082900, Phvul.003G147100, Phvul.006G096800, Phvul.010G075600, Phvul.009G035100, Phvul.002G308200, Phvul.008G185500, Phvul.007G071000, Phvul.007G224200, Phvul.003G051300, Phvul.008G125700, Phvul.011G147300, Phvul.002G132500, Phvul.009G204500, Phvul.003G294400, Phvul.004G032000, Phvul.011G065200, Phvul.008G111100, Phvul.006G060900, Phvul.005G125800, Phvul.009G021500,
Phvul.003G221700, Phvul.001G031900, Phvul.005G008600, Phvul.001G266600, Phvul.003G162700, Phvul.002G028900, Phvul.011G073300, Phvul.002G066900, Phvul.009G026000, Phvul.003G184800, Phvul.007G215400, Phvul.003G247800, Phvul.002G146500, Phvul.007G011500, Phvul.008G255700, Phvul.002G034000, Phvul.011G038000, Phvul.007G194700, Phvul.001G058000, Phvul.001G260700, Phvul.007G279300, Phvul.008G137500, Phvul.006G180400, Phvul.007G071100, Phvul.002G241200,
Phvul.002G275000, Phvul.009G106000, Phvul.010G150400, Phvul.001G236800, Phvul.008G211300, Phvul.002G268200, Phvul.002G035500, Phvul.007G158700, Phvul.006G094200, Phvul.003G284100, Phvul.011G034800, Phvul.002G254500, Phvul.009G194400, Phvul.001G199700, Phvul.011G063700, Phvul.011G214500, Phvul.008G291600, Phvul.006G038800, Phvul.011G072500, Phvul.006G088900, Phvul.009G139600, Phvul.003G206200, Phvul.007G189900, Phvul.006G183200, Phvul.002G186200,
Phvul.006G071600, Phvul.011G091800, Phvul.003G177100, Phvul.001G164500, Phvul.002G258000, Phvul.011G150500, Phvul.008G257700, Phvul.002G320400, Phvul.009G203000, Phvul.009G056800, Phvul.009G191200, Phvul.002G056900, Phvul.008G272700, Phvul.007G279800, Phvul.002G141900, Phvul.006G126000, Phvul.001G074900, Phvul.008G142800, Phvul.006G148000, Phvul.007G081800, Phvul.008G070400, Phvul.010G138500, Phvul.001G038800, Phvul.003G012100, Phvul.004G125900,
Phvul.007G277300, Phvul.002G011100, Phvul.007G167600, Phvul.009G004700, Phvul.009G146200, Phvul.001G089200, Phvul.011G120600, Phvul.003G054000, Phvul.006G152600, Phvul.001G105200, Phvul.003G139700, Phvul.007G037300, Phvul.005G127800, Phvul.006G049400, Phvul.003G178600, Phvul.011G003900, Phvul.008G135600, Phvul.009G241800, Phvul.007G176700, Phvul.006G173900, Phvul.008G227100, Phvul.009G040500, Phvul.011G129200, Phvul.003G233700, Phvul.001G083300,
Phvul.005G027500, Phvul.003G259100, Phvul.008G133600, Phvul.009G038700, Phvul.008G232500, Phvul.010G126200, Phvul.002G143900, Phvul.005G020100, Phvul.005G111000, Phvul.001G119900, Phvul.010G123900, Phvul.002G009700, Phvul.002G235300, Phvul.009G116100, Phvul.001G088000, Phvul.005G134400, Phvul.006G215500, Phvul.003G180300, Phvul.005G038900, Phvul.004G156300, Phvul.004G082600, Phvul.006G121600, Phvul.009G107600, Phvul.008G232400, Phvul.001G022300,
Phvul.002G275800, Phvul.001G067600, Phvul.007G054300, Phvul.005G107100, Phvul.001G088200, Phvul.003G056200, Phvul.002G018800, Phvul.009G199200, Phvul.003G233800, Phvul.001G242500, Phvul.002G085900, Phvul.005G088500, Phvul.004G001300, Phvul.003G241600, Phvul.003G216800, Phvul.009G041500, Phvul.008G070500, Phvul.008G274200

Regulon: Phvul.002G267800 targets
